LPS core biosynthesis in Ferrovum myxofaciens

Class: Bacterial outer membrane biogenesis. Proteins placed by automatic annotation (unreviewed entries).

Member: lipid IVA 3-deoxy-D-manno-octulosonic acid transferase (EC 2.4.99.12). Genes: waaA (FEMY_07240, A0A859A9Q8)
  lipid IVA (E. coli) + CMP-3-deoxy-beta-D-manno-octulosonate = alpha-Kdo-(2->6)-lipid IVA (E. coli) + CMP + H(+) [RHEA:28066]
